Organism: Siccibacter turicensis. Proteins placed by automatic annotation (unreviewed entries).

Sub-pathway: formate from pyruvate
Step 1 of 1: formate C-acetyltransferase (EC 2.3.1.54). Genes: pflB (C7G83_02690, A0A2P8VQ32)
  formate + acetyl-CoA = pyruvate + CoA [RHEA:11844]

Pathway: pyruvate fermentation (fermentation) in Siccibacter turicensis.
